# Lipid metabolism > lipid trafficking > endoplasmic reticulum-plastid lipid transfer > TGD lipid importer complex > substrate binding component TGD2

Organism: Eucalyptus grandis
Source: MapMan bin assignment (PLAZA 5.0)

Genes assigned to this bin (1):
- LOC104418131 (protein TRIGALACTOSYLDIACYLGLYCEROL 2, chloroplastic)

Identifier: 5.8.2.2.2
Parent bin: Lipid metabolism > lipid trafficking > endoplasmic reticulum-plastid lipid transfer > TGD lipid importer complex
